Propanoate metabolism in unclassified Clostridiales 5 (metagenomic species pangenome msp_0761)
Subsystem of Gut microbiome atlas model msp_0761, a genome-scale metabolic model of unclassified Clostridiales 5 (metagenomic species pangenome msp_0761). It holds 10 reactions.
The model file names no subsystems; reactions are grouped by the subsystem or pathway that their identifiers have in BiGG, VMH, KEGG or MetaCyc, so a group may be only a fragment of its pathway.

1. 3-Oxopropanoate:NADP+ oxidoreductase (decarboxylating,, EC 1.2.1.18
   NADP + CoA + 3-Oxopropanoate => NADPH + H+ + Malonyl-CoA  (cytosol)

2. Malonyl-CoA:pyruvate carboxyltransferase, EC 2.1.3.1
   Pyruvate + Malonyl-CoA <=> Acetyl-CoA + Oxaloacetate  (cytosol)

3. 2-Hydroxybutyrate:NAD+ oxidoreductase, EC 1.1.1.27
   NADH + H+ + 2-Oxobutyrate => NAD + 2-Hydroxybutyrate  (cytosol)

4. Glycerone-phosphate phospho-lyase, EC 4.2.3.3
   Glycerone-phosphate => Phosphate + H+ + 2-Oxopropanal  (cytosol)

5. aldose reductase (methylglyoxal), EC 1.1.1.-
   NADPH + H+ + 2-Oxopropanal => NADP + Acetol  (cytosol)

6. Propane-1,3-diol:NAD+ 1-oxidoreductase, EC 1.1.1.202
   NADH + H+ + Propanal => NAD + Optal  (cytosol)

7. 3-Oxopropanoate:NAD+ oxidoreductase (decarboxylating,, EC 1.2.1.18
   NAD + CoA + 3-Oxo-2-methylpropanoate => NADH + H+ + L-methylmalonyl-CoA  (cytosol)

8. Acetyl-CoA:formate C-acetyltransferase, EC 2.3.1.54
   CoA + 2-Oxobutyrate => Formate + Propionyl-CoA  (cytosol)

9. acetyl-CoA:phosphate acetyltransferase, EC 2.3.1.8
   Phosphate + H+ + Propionyl-CoA <=> CoA + Propionyl phosphate  (cytosol)

10. ATP:acetate phosphotransferase, EC 2.7.2.1, 2.7.2.15
   ADP + Propionyl phosphate => ATP + H+ + Propionate  (cytosol)